One subsystem of EMBL GEMs Tangfeifania diversioriginum DSM 27063, a genome-scale metabolic model of Tangfeifania diversioriginum DSM 27063: 4 reactions and 3 genes.
The model file names no subsystems; reactions are grouped by the subsystem or pathway that their identifiers have in BiGG, VMH, KEGG or MetaCyc, so a group may be only a fragment of its pathway.

reaction | equation | compartment | EC | gene rule | PMID
R R  butanediol dehydrogenase | NAD+ + R R 2 3 Butanediol <=> H+ + NADH + R Acetoin | cytosol | 1.1.1.4 | WP_073167433.1 | -
Butyrate kinase | ATP + Butyrate (n-C4:0) => ADP + Butanoyl phosphate | cytosol | 2.7.2.7 | WP_073168066.1 | -
Phosphate butyryltransferase | Butanoyl-CoA + Phosphate <=> CoA + Butanoyl phosphate | cytosol | 2.3.1.19 | WP_073168064.1 | -
HCO3 equilibration reaction | CO2 + H2O <=> H+ + Bicarbonate | cytosol | 4.2.1.1 | none (spontaneous) | -

Genes: WP_073167433.1, WP_073168066.1, WP_073168064.1

Subsystem: Butanoate metabolism